Organism: Rhizopus microsporus ATCC 52813. Proteins placed by automatic annotation (unreviewed entries).

Sub-pathway: (4-hydroxyphenyl)pyruvate from prephenate (NADP(+) route)
Step 1 of 1: prephenate dehydrogenase (NADP(+)) (EC 1.3.1.13). Genes: RHIMIDRAFT_141316 (A0A2G4STW4)
  prephenate + NADP(+) = 3-(4-hydroxyphenyl)pyruvate + CO2 + NADPH [RHEA:21640]

Pathway: L-tyrosine biosynthesis (amino-acid biosynthesis) in Rhizopus microsporus ATCC 52813.
